A KEGG organism pathway
Organism: Thermococcus radiotolerans (Prokaryotes > Archaea > Methanobacteriota > Thermococcus)
Projected from a reference pathway through KEGG orthologs, so not all of it need apply to this organism.

Reactions
Benzoyl phosphate => Benzoate. Benzoyl phosphate + H2O <=> Benzoate + Orthophosphate (R01421, EC 3.6.1.7). Catalysed by acylphosphatase: A3L10_07690.
Phenol => 4-Hydroxybenzoate. 4-Hydroxybenzoate <=> Phenol + CO2 (R01238, EC 4.1.1.61). Catalysed by flavin prenyltransferase: A3L10_02515.

The pathway described above: Aminobenzoate degradation - Thermococcus radiotolerans
KEGG pathway trl00627
Class: Metabolism > Xenobiotics biodegradation and metabolism
